Organism: Aliishimia ponticola. Proteins placed by automatic annotation (unreviewed entries).

Member: 3-hydroxyisobutyrate dehydrogenase (EC 1.1.1.31). Genes: mmsB (E4Z66_01885, A0A4S4NHK6)
  3-hydroxy-2-methylpropanoate + NAD(+) = 2-methyl-3-oxopropanoate + NADH + H(+) [RHEA:17681]

Pathway: L-valine degradation (amino-acid degradation) in Aliishimia ponticola.
